# Chromatin organisation > post-translational histone modification > histone acetylation > NuA4 histone acetyltransferase complex > assembly platform > platform component EAF1

Organism: Setaria viridis
Source: MapMan bin assignment (PLAZA 5.0)

Genes assigned to this bin (2):
- LOC117847761 (chromatin modification-related protein EAF1 B)
- LOC117858020 (chromatin modification-related protein EAF1 B)

Identifier: 12.3.1.1.2.1
Parent bin: Chromatin organisation > post-translational histone modification > histone acetylation > NuA4 histone acetyltransferase complex > assembly platform
